A KEGG organism pathway
Organism: Niabella yanshanensis (Prokaryotes > Bacteria > Bacteroidota > Niabella)
Genes are placed on KEGG's reference pathway by orthology. The organism may not use every step.

Interactions and regulation (reference wiring, genes placed by orthology):
  D-Ribose activates U0035_03620 [rbsB].

Genes:
  U0035_03620: D-ribose ABC transporter substrate-binding protein [K10439]
  U0035_01980: chemotaxis protein CheB [K03412; EC 3.1.1.61, 3.5.1.44]
  U0035_22125: chemotaxis protein CheB [K03412; EC 3.1.1.61, 3.5.1.44]
  U0035_22130: CheR family methyltransferase [K13924; EC 2.1.1.80, 3.1.1.61]
  U0035_01975: protein-glutamate O-methyltransferase CheR [K00575; EC 2.1.1.80]
  U0035_06385: OmpA family protein [K02557]

This pathway is Bacterial chemotaxis - Niabella yanshanensis.
KEGG pathway nyn02030
Class: Cellular Processes > Cell motility
